Protein modification > dephosphorylation > aspartate-based protein phosphatase superfamily > FCP phosphatase families > subcluster J phosphatase
Chondrus crispus, MapMan bin assignment (Mercator4 X4, Ensembl Plants 39)

Identifier: 18.10.3.1.6
Parent bin: Protein modification > dephosphorylation > aspartate-based protein phosphatase superfamily > FCP phosphatase families

Genes assigned to this bin (1):
- CHC_T00004193001 (hypothetical protein)
